Propanoate metabolism - Leptospira cinconiae
KEGG pathway lcin00640
Organism: Leptospira cinconiae (Prokaryotes > Bacteria > Spirochaetota > Leptospira)
Projected from a reference pathway through KEGG orthologs, so not all of it need apply to this organism.
Only part of this genome's gene assignments is listed here.
Class: Metabolism > Carbohydrate metabolism

Reactions
* (R)-Methylmalonyl-CoA <=> Succinyl-CoA (R00833, EC 5.4.99.2). Catalysed by methylmalonyl-CoA mutase: scpA (AB3N61_17680).
* Propanoyl-CoA <=> Propionyladenylate. Propionyladenylate + CoA <=> AMP + Propanoyl-CoA (R00926, EC 6.2.1.1). Catalysed by acetyl-CoA synthetase: acs (AB3N61_00610).
* Propionyladenylate <=> Propanoate. ATP + Propanoate <=> Diphosphate + Propionyladenylate (R01354, EC 6.2.1.1). Catalysed by acetyl-CoA synthetase: acs.
* Enzyme N6-(dihydrolipoyl)lysine => Enzyme N6-(lipoyl)lysine. Enzyme N6-(dihydrolipoyl)lysine + NAD+ <=> Enzyme N6-(lipoyl)lysine + NADH + H+ (R07618, EC 1.8.1.4). Catalysed by dihydrolipoyl dehydrogenase: lpdA (AB3N61_06100), lpdA (AB3N61_12305).
* Succinate <=> Succinyl-CoA. ATP + Succinate + CoA <=> ADP + Orthophosphate + Succinyl-CoA (R00405, EC 6.2.1.5). Catalysed by succinyl-CoA synthetase alpha subunit: sucD (AB3N61_11795); succinyl-CoA synthetase beta subunit: sucC (AB3N61_11790).
